Sphingolipid metabolism - Ooceraea biroi (clonal raider ant)
KEGG pathway obo00600
Organism: Ooceraea biroi (clonal raider ant) (Eukaryotes > Animals > Insects > Hymenoptera)
Projected from a reference pathway through KEGG orthologs, so not all of it need apply to this organism.
Class: Metabolism > Lipid metabolism

## Sphingosine biosynthesis (module M00099, complete in this genome)
1) Palmitoyl-CoA => 3-Dehydrosphinganine. Palmitoyl-CoA + L-Serine <=> 3-Dehydrosphinganine + CoA + CO2 (R01281, EC 2.3.1.50). Catalysed by serine palmitoyltransferase: lace (105285076), Spt-I (105286122).
2) 3-Dehydrosphinganine => Sphinganine. Sphinganine + NADP+ <=> 3-Dehydrosphinganine + NADPH + H+ (R02978, EC 1.1.1.102). Catalysed by 3-dehydrosphinganine reductase: Kdsr (105274481).
3) Sphinganine => Dihydroceramide. Acyl-CoA + Sphinganine <=> CoA + Dihydroceramide (R06517, EC 2.3.1.291). Catalysed by sphingoid base N-palmitoyltransferase: schlank (105276915).
4) Dihydroceramide => N-Acylsphingosine. Dihydroceramide + 2 Ferrocytochrome b5 + Oxygen + 2 H+ <=> N-Acylsphingosine + 2 Ferricytochrome b5 + 2 H2O (R06519, EC 1.14.19.17). Catalysed by sphingolipid 4-desaturase/C4-monooxygenase: ifc (105285916).
5) N-Acylsphingosine => Sphingosine. N-Acylsphingosine + H2O <=> Fatty acid + Sphingosine (R01494, EC 3.5.1.23). Catalysed by alkaline ceramidase: bwa (105278984); neutral ceramidase: CDase (105283617).

## Sphingosine degradation (module M00100, complete in this genome)
1) Sphingosine => Sphingosine 1-phosphate. Sphingosine + ATP <=> Sphingosine 1-phosphate + ADP (R01926, EC 2.7.1.91). Catalysed by sphingosine kinase: Sk2 (105280727).
2) Sphingosine 1-phosphate => Ethanolamine phosphate. Sphingosine 1-phosphate <=> Ethanolamine phosphate + Hexadecenal (R06516, EC 4.1.2.27). Catalysed by sphinganine-1-phosphate aldolase: Sply (105275728).

## Further reactions
N-Acylsphingosine => Glucosylceramide. UDP-glucose + N-Acylsphingosine <=> UDP + Glucosylceramide (R01497, EC 2.4.1.80). Catalysed by ceramide glucosyltransferase: 105279594.
Dihydroceramide => Sphinganine. Dihydroceramide + H2O <=> Fatty acid + Sphinganine (R06518, EC 3.5.1.23). Catalysed by neutral ceramidase: CDase.
Sphinganine => Sphinganine 1-phosphate. ATP + Sphinganine <=> ADP + Sphinganine 1-phosphate (R02976, EC 2.7.1.91). Catalysed by sphingosine kinase: Sk2.
Sphinganine 1-phosphate => Ethanolamine phosphate. Sphinganine 1-phosphate <=> Ethanolamine phosphate + Hexadecanal (R02464, EC 4.1.2.27). Catalysed by sphinganine-1-phosphate aldolase: Sply.
Sphinganine 1-phosphate => Sphinganine. Sphinganine 1-phosphate + H2O <=> Sphinganine + Orthophosphate (R06520, EC 3.1.3.4). Catalysed by phospholipid phosphatase: wun (105279547), 105284019; sphingosine-1-phosphate phosphatase 1: 105283187.
Phytoceramide => Phytosphingosine. Phytoceramide + H2O <=> Fatty acid + Phytosphingosine (R06528, EC 3.5.1.23). Catalysed by neutral ceramidase: CDase.
N-Acylsphingosine => Ceramide 1-phosphate. ATP + N-Acylsphingosine <=> ADP + Ceramide 1-phosphate (R01495, EC 2.7.1.138). Catalysed by ceramide kinase: Cerk (105288249).
Ceramide 1-phosphate => N-Acylsphingosine. Ceramide 1-phosphate + H2O <=> N-Acylsphingosine + Orthophosphate (R06522, EC 3.1.3.4). Catalysed by phospholipid phosphatase: wun, 105284019; sphingosine-1-phosphate phosphatase 1: 105283187.
N-Acylsphingosine => Galactosylceramide. UDP-alpha-D-galactose + N-Acylsphingosine <=> UDP + Galactosylceramide (R01500, EC 2.4.1.47). Catalysed by ceramide galactosyltransferase: Ugt50B3 (105284682).
N-Acylsphingosine => Ceramide phosphoethanolamine. CDP-ethanolamine + N-Acylsphingosine <=> CMP + Ceramide phosphoethanolamine (R01503, EC 2.7.8.48). Catalysed by ceramide phosphoethanolamine synthase: 105277222.
Sphingomyelin => N-Acylsphingosine. Sphingomyelin + H2O <=> N-Acylsphingosine + Choline phosphate (R02541, EC 3.1.4.12). Catalysed by sphingomyelin phosphodiesterase: 105276262, 105281340; sphingomyelin phosphodiesterase 2: nSMase (105276195); sphingomyelin phosphodiesterase 4: 105280974.
N-Acylsphingosine <=> Sphingomyelin. N-Acylsphingosine + Phosphatidylcholine <=> Sphingomyelin + 1,2-Diacyl-sn-glycerol (R08969, EC 2.7.8.27). Catalysed by sphingomyelin synthase / ceramide phosphoethanolamine synthase / phosphatidylethanolamine phospholipase C: 105281952.
N-Acylsphingosine => Ceramide phosphoethanolamine. Phosphatidylethanolamine + N-Acylsphingosine <=> Ceramide phosphoethanolamine + 1,2-Diacyl-sn-glycerol (R13541, EC 2.7.8.48). Catalysed by sphingomyelin synthase / ceramide phosphoethanolamine synthase / phosphatidylethanolamine phospholipase C: 105281952; ceramide phosphoethanolamine synthase / phosphatidylethanolamine phospholipase C: SMSr (105278903).
Sphingosine => N-Acylsphingosine. Acyl-CoA + Sphingosine <=> CoA + N-Acylsphingosine (R01496, EC 2.3.1.291). Catalysed by sphingoid base N-palmitoyltransferase: schlank.
Sphingosine => Psychosine. UDP-alpha-D-galactose + Sphingosine <=> UDP + Psychosine (R01928, EC 2.4.1.47). Catalysed by ceramide galactosyltransferase: Ugt50B3.
Glucosylceramide => N-Acylsphingosine. Glucosylceramide + H2O <=> D-Glucose + N-Acylsphingosine (R01498, EC 3.2.1.45). Catalysed by glucosylceramidase: 105277979, 105282680.
Lactosylceramide => Glucosylceramide. Lactosylceramide + H2O <=> Glucosylceramide + D-Galactose (R03355, EC 3.2.1.23). Catalysed by beta-galactosidase: 105275238.
Gangliotriaosylceramide-II3 sulfate => Lactosylceramide sulfate. Gangliotriaosylceramide-II3 sulfate + H2O <=> Lactosylceramide sulfate + N-Acetyl-D-galactosamine (R12963, EC 3.2.1.52). Catalysed by hexosaminidase: Hexo1 (105285380).
Sphingosine 1-phosphate => Sphingosine. Sphingosine 1-phosphate + H2O <=> Sphingosine + Orthophosphate (R06521, EC 3.1.3.4). Catalysed by phospholipid phosphatase: wun, 105284019; sphingosine-1-phosphate phosphatase 1: 105283187.
Globoside => alpha-D-Galactosyl-(1->4)-beta-D-galactosyl-(1->4)-beta-D-glucosyl-(1<->1)-ceramide. alpha-D-Galactosyl-(1->4)-beta-D-galactosyl-(1->4)-beta-D-glucosyl-(1<->1)-ceramide + N-Acetyl-D-galactosamine <=> Globoside + H2O (R04184, EC 3.2.1.52). Catalysed by hexosaminidase: Hexo1.
D-Galactosyl-N-acetyl-D-galactosaminyl-(N-acetylneuraminyl)-D-galactosyl-D-glucosylceramide => N-Acetyl-D-galactosaminyl-(N-acetylneuraminyl)-D-galactosyl-D-glucosylceramide. D-Galactosyl-N-acetyl-D-galactosaminyl-(N-acetylneuraminyl)-D-galactosyl-D-glucosylceramide + H2O <=> N-Acetyl-D-galactosaminyl-(N-acetylneuraminyl)-D-galactosyl-D-glucosylceramide + D-Galactose (R04633, EC 3.2.1.23). Catalysed by beta-galactosidase: 105275238.
N-Acetyl-D-galactosaminyl-(N-acetylneuraminyl)-D-galactosyl-D-glucosylceramide => GM3. N-Acetyl-D-galactosaminyl-(N-acetylneuraminyl)-D-galactosyl-D-glucosylceramide + H2O <=> GM3 + N-Acetyl-D-galactosamine (R04586, EC 3.2.1.52). Catalysed by hexosaminidase: Hexo1.
GA1 => GA2. GA1 + H2O <=> GA2 + D-Galactose (R05112, EC 3.2.1.23). Catalysed by beta-galactosidase: 105275238.
GA2 => Lactosylceramide. GA2 + H2O <=> Lactosylceramide + N-Acetyl-D-galactosamine (R03492, EC 3.2.1.52). Catalysed by hexosaminidase: Hexo1.
D-Glucosylsphingosine => Sphingosine. D-Glucosylsphingosine + H2O <=> D-Glucose + Sphingosine (R13178, EC 3.2.1.45). Catalysed by glucosylceramidase: 105277979, 105282680.

## Modules complete in this genome
Sphingosine biosynthesis (M00099)
Sphingosine degradation (M00100)
Ceramide biosynthesis (M00094)
